Cellulose degradation in Colletotrichum plurivorum

Class: Glycan metabolism. Proteins placed by automatic annotation (unreviewed entries).

Other members. Genes: CPLU01_13627 (A0A8H6JQQ8), CPLU01_13194 (A0A8H6JT40), CPLU01_10787 (A0A8H6K3R8), CPLU01_09639 (A0A8H6K824), CPLU01_08145 (A0A8H6KCX2), CPLU01_05159 (A0A8H6KNJ9), CPLU01_03471 (A0A8H6KS38), CPLU01_02037 (A0A8H6KXD7), CPLU01_13145 (A0A8H6N3K8), CPLU01_06170 (A0A8H6NG99)
